Inositol phosphate metabolism in beta proteobacterium CB
Subsystem of Path2Models BMID000000142292, a genome-scale metabolic model of beta proteobacterium CB. It holds 6 reactions and 4 genes.
The model assigns no subsystems; reactions are grouped by the KEGG pathway of their KEGG reaction, so a group may be only a fragment of its pathway. Arrows are two-way because the pipeline did not curate directions.

1. D-glyceraldehyde-3-phosphate aldose-ketose-isomerase (MNXR5115_i), EC 5.3.1.1
   glycerone phosphate ⇌ D-glyceraldehyde 3-phosphate  (intracellular)
   Genes: D521_0744
   KEGG R01015

2. 1D-myo-Inositol 3-phosphate phosphohydrolase (MNXR3546_i), EC 3.1.3.25
   H2O + 1D-myo-inositol 3-phosphate(2-) ⇌ myo-inositol + phosphate  (intracellular)
   Genes: D521_0860
   KEGG R01187

3. 1D-myo-Inositol 4-phosphate phosphohydrolase (MNXR3547_i), EC 3.1.3.25
   H2O + 1D-myo-inositol 4-phosphate(2-) ⇌ myo-inositol + phosphate  (intracellular)
   Genes: D521_0860
   KEGG R01186

4. 1D-myo-Inositol 1-phosphate phosphohydrolase (MNXR3542_i), EC 3.1.3.25
   H2O + 1D-myo-inositol 1-phosphate(2-) ⇌ myo-inositol + phosphate  (intracellular)
   Genes: D521_0860
   KEGG R01185

5. 3-Oxopropanoate:NAD+ oxidoreductase (decarboxylating, CoA-acetylating) (MNXR3607_i), EC 1.2.1.-, 1.2.1.18, 1.2.1.27
   CoA + 3-oxopropanoate + NAD(+) ⇌ NADH(2-) + CO(2) + acetyl-CoA(4-)  (intracellular)
   Genes: D521_0766 or D521_1800
   KEGG R00705

6. 3-Oxopropanoate:NADP+ oxidoreductase (decarboxylating, CoA-acetylating) (MNXR5704_i), EC 1.2.1.-, 1.2.1.18
   CO(2) + acetyl-CoA(4-) + NADPH ⇌ CoA + 3-oxopropanoate + NADP(+)  (intracellular)
   Genes: D521_0766 or D521_1800
   KEGG R00706

Genes: D521_0744, D521_0766, D521_1800, D521_0860